Galactose metabolism in Corynebacterium freiburgense DSM 45254
Subsystem of EMBL GEMs Corynebacterium freiburgense DSM 45254, a genome-scale metabolic model of Corynebacterium freiburgense DSM 45254. It holds 3 reactions and 2 genes.
The model file names no subsystems; reactions are grouped by the subsystem or pathway that their identifiers have in BiGG, VMH, KEGG or MetaCyc, so a group may be only a fragment of its pathway.

1. Galactose 1 phosphate uridylyltransferase (GALT), EC 2.7.7.64
   Alpha-D-Galactose 1-phosphate + H+ + UTP <-> Diphosphate + UDPgalactose  (cytosol)
   Genes: WP_027011986.1 or WP_035111412.1

2. Beta-glucuronidase (tryptophanyl) (GLCAASE3)
   H2O + Tryptophanyl-beta-D-glucuronide -> D-Glucuronate + H+ + L-Tryptophan  (cytosol)

3. Glucuronosyltransferase (tryptophanyl) (GLCURT)
   L-Tryptophan + UDP-D-glucuronate <-> UDP + Tryptophanyl-beta-D-glucuronide  (cytosol)